Ectoine biosynthesis in Nocardia speluncae

Class: Amine and polyamine biosynthesis. Proteins placed by automatic annotation (unreviewed entries).

Sub-pathway: L-ectoine from L-aspartate 4-semialdehyde
Step 1 of 3: diaminobutyrate--2-oxoglutarate transaminase (EC 2.6.1.76). Genes: ectB (HGA13_04645, A0A846XCJ6)
  L-2,4-diaminobutanoate + 2-oxoglutarate = L-aspartate 4-semialdehyde + L-glutamate [RHEA:11160]
Step 2 of 3: diaminobutyrate acetyltransferase (EC 2.3.1.178). Genes: ectA (HGA13_04650, A0A846XEK3)
  L-2,4-diaminobutanoate + acetyl-CoA = (2S)-4-acetamido-2-aminobutanoate + CoA + H(+) [RHEA:16901]
Step 3 of 3: ectoine synthase (EC 4.2.1.108). Genes: ectC (HGA13_04640, A0A846X8S2)
  (2S)-4-acetamido-2-aminobutanoate = L-ectoine + H2O [RHEA:17281]
